Steroid degradation - Paenibacillus polygoni
KEGG pathway ppog00984
Organism: Paenibacillus polygoni (Prokaryotes > Bacteria > Bacilli > Paenibacillus)
The steps and any description are KEGG's general ones. This genome's genes are matched to them by orthology.
Class: Metabolism > Xenobiotics biodegradation and metabolism

[Reactions]
3-[(3aS,4S,5R,7aS)-5-Hydroxy-7a-methyl-1-oxooctahydro-1H-inden-4-yl]-3-oxopropanoyl-CoA => Acetyl-CoA + (3aS,4S,5R,7aS)-5-Hydroxy-7a-methyl-1-oxooctahydro-1H-indene-4-carboxyl-CoA. 3-[(3aS,4S,5R,7aS)-5-Hydroxy-7a-methyl-1-oxooctahydro-1H-inden-4-yl]-3-oxopropanoyl-CoA + CoA <=> (3aS,4S,5R,7aS)-5-Hydroxy-7a-methyl-1-oxooctahydro-1H-indene-4-carboxyl-CoA + Acetyl-CoA (R13479, EC 2.3.1.16). Catalysed by acetyl-CoA acyltransferase: QPK24_14240.
9-Carboxy-6-methyl-3,7-dioxononanoyl-CoA => Acetyl-CoA + 7-Carboxy-4-methyl-5-oxoheptanoyl-CoA. 9-Carboxy-6-methyl-3,7-dioxononanoyl-CoA + CoA <=> 7-Carboxy-4-methyl-5-oxoheptanoyl-CoA + Acetyl-CoA (R13483, EC 2.3.1.16). Catalysed by acetyl-CoA acyltransferase: QPK24_14240.
3,24-Dioxocholest-4-en-26-oyl-CoA => Propanoyl-CoA + 3-Oxochol-4-en-24-oyl-CoA. 3,24-Dioxocholest-4-en-26-oyl-CoA + CoA <=> 3-Oxochol-4-en-24-oyl-CoA + Propanoyl-CoA (R13467, EC 2.3.1.16). Catalysed by acetyl-CoA acyltransferase: QPK24_14240.
3,22-Dioxochol-4-en-24-oyl-CoA => Acetyl-CoA + 3-Oxopregnene-20-carboxyl-CoA. 3,22-Dioxochol-4-en-24-oyl-CoA + CoA <=> 3-Oxopregnene-20-carboxyl-CoA + Acetyl-CoA (R13471, EC 2.3.1.16). Catalysed by acetyl-CoA acyltransferase: QPK24_14240.
